Organism: Mus musculus (translated from human by orthology)

Regulation collected from pathway and interaction resources:
- Phosphorylation at Thr1317 by Mapk1 [PhosphoSite, SIGNOR; PMID 22028470]

Target: Myo9b
Identifier: Q9QY06
Protein name: Unconventional myosin-IXb